# Histidine metabolism - Roseobacter algicola (ex Choi et al. 2025) (nom. illeg.)
KEGG pathway ralg00340
Organism: Roseobacter algicola (ex Choi et al. 2025) (nom. illeg.) (Prokaryotes > Bacteria > Alphaproteobacteria > Roseobacter)
Derived from the reference map by orthology, which does not show that the pathway is active here.
Only part of this genome's gene assignments is listed here.
Class: Metabolism > Amino acid metabolism

Reactions
- N-(5'-Phospho-D-1'-ribulosylformimino)-5-amino-1-(5''-phospho-D-ribosyl)-4-imidazolecarboxamide => D-erythro-1-(Imidazol-4-yl)glycerol 3-phosphate. N-(5'-Phospho-D-1'-ribulosylformimino)-5-amino-1-(5''-phospho-D-ribosyl)-4-imidazolecarboxamide + L-Glutamine <=> D-erythro-1-(Imidazol-4-yl)glycerol 3-phosphate + 1-(5'-Phosphoribosyl)-5-amino-4-imidazolecarboxamide + L-Glutamate (R04558, EC 4.3.2.10). Catalysed by imidazole glycerol-phosphate synthase subunit HisF: hisF (AB4K19_009820).
- L-Histidinol => L-Histidinal. L-Histidinol + NAD+ <=> L-Histidinal + NADH + H+ (R03012, EC 1.1.1.23). Catalysed by histidinol dehydrogenase: hisD (AB4K19_014510).
- L-Histidinal => L-Histidine. L-Histidinal + H2O + NAD+ <=> L-Histidine + NADH + H+ (R01163, EC 1.1.1.23). Catalysed by histidinol dehydrogenase: hisD.
- L-Glutamate + L-Cysteine => gamma-L-Glutamyl-L-cysteine. ATP + L-Glutamate + L-Cysteine <=> ADP + Orthophosphate + gamma-L-Glutamyl-L-cysteine (R00894, EC 6.3.2.2). Catalysed by glutamate---cysteine ligase: AB4K19_008825.
